Organism: Cannabis sativa Purple Kush
Source: Csativa_pkCyc enzyme list, placed on PMN pathways by enzyme name (computationally predicted pathway/genome database)

Reactions in order:
1. H+ + pyruvate => acetaldehyde + CO2 (EC 4.1.1.1)
   enzyme: pyruvate decarboxylase, encoded by PK23087.1, PK08127.1
2. acetaldehyde + NADH + H+ <=> ethanol + NAD+ (EC 1.1.1.1)
   enzyme: alcohol dehydrogenase, encoded by PK26190.1, PK21677.1, PK04859.1, PK27159.1, PK08708.1, PK00556.1, PK14617.1, PK23638.1, PK09732.1, PK01493.1, PK06669.1, PK30029.1, PK06110.1, PK12318.1

Genes (16): PK23087.1, PK08127.1, PK26190.1, PK21677.1, PK04859.1, PK27159.1, PK08708.1, PK00556.1, PK14617.1, PK23638.1, PK09732.1, PK01493.1, PK06669.1, PK30029.1, PK06110.1, PK12318.1

Pathway name: pyruvate fermentation to ethanol II

Identifier: PWY-5486
Synonyms: pyruvic acid fermentation to ethanol II
Pathway class: Pyruvate Fermentation to Ethanol
Linked pathways: pyruvate -> chitin deacetylation
Evidence in the reference record: computational

Summary (from the reference record of this pathway):
Plants need to be able to survive under low oxygen conditions, for example, during flooding. In order to be able to maintain glycolysis under these conditions, they need to regenerate NAD+ through fermentation. There is evidence for the presence of the two enzymes required for the conversion of pyruvate to ethanol via an acetaldehyde intermediate in Arabidopsis [PMID 12857811]. In general, this is a common natural pathway that is also used for the generation of alcoholic beverages and breads. The enzyme pyruvate decarboxylase (PDC) catalyzes the key step of this pathway. This enzyme is common in higher plants and fungi, but is rare in prokaryotes, and completely absent in animals[PMID 9655927]. The only prokaryotes in which PDC activity has been confirmed (as of 2007) are Zymomonas mobilis, Sarcina ventriculi, Clostridium botulinum, Acetobacter species and Erwinia amylovora. While the pathway in mostly known for its occurence in yeast, it is also common in higher plants upon conditions of oxygen deprivation caused by flooding (see sucrose degradation II (sucrose synthase)). General Background This pathway describes a fermentation of pyruvate to ethanol, a common natural pathway that is also used for the generation of alcoholic beverages and breads. The enzyme ENZRXN-12106 (PDC) catalyzes the key step of this pathway. This enzyme is common in higher plants and fungi, but is rare in prokaryotes, and completely absent in animals [PMID 9655927]. The only prokaryotes in which PDC activity has been confirmed (as of 2007) are Zymomonas mobilis, Clostridium ventriculi, Clostridium botulinum, Acetobacter species and Erwinia amylovora. While the pathway in mostly known for its occurence in yeast, it is also common in higher plants upon conditions of oxygen deprivation caused by flooding (see sucrose degradation II (sucrose synthase)).
